DTTP biosynthesis in Dicrurus megarhynchus

Class: Pyrimidine metabolism. Proteins placed by automatic annotation (unreviewed entries).

Member: thymidylate synthase (EC 2.1.1.45). Genes: Tyms (DICMEG_R05508, A0A7L0A2Z2)
  dUMP + (6R)-5,10-methylene-5,6,7,8-tetrahydrofolate = 7,8-dihydrofolate + dTMP [RHEA:12104]
